Redox homeostasis > glutathione-based redox regulation > glutathione S-transferase activities
Beta vulgaris, MapMan bin assignment (PLAZA 5.0)

Identifier: 10.3.3
Parent bin: Redox homeostasis > glutathione-based redox regulation
Child terms with annotated genes: Redox homeostasis > glutathione-based redox regulation > glutathione S-transferase activities > class zeta glutathione S-transferase (3); Redox homeostasis > glutathione-based redox regulation > glutathione S-transferase activities > class theta glutathione S-transferase (2); Redox homeostasis > glutathione-based redox regulation > glutathione S-transferase activities > class tau glutathione S-transferase (25); Redox homeostasis > glutathione-based redox regulation > glutathione S-transferase activities > class phi glutathione S-transferase (8); Redox homeostasis > glutathione-based redox regulation > glutathione S-transferase activities > class lambda glutathione S-transferase (3); Redox homeostasis > glutathione-based redox regulation > glutathione S-transferase activities > class TCHQD glutathione S-transferase (1)

Redox homeostasis > glutathione-based redox regulation > glutathione S-transferase activities > class zeta glutathione S-transferase (3):
EL10Ac1g00889, EL10Ac1g00891, EL10Ac6g13936

Redox homeostasis > glutathione-based redox regulation > glutathione S-transferase activities > class theta glutathione S-transferase (2):
EL10Ac5g12786 EL10Ac5g12787

Redox homeostasis > glutathione-based redox regulation > glutathione S-transferase activities > class tau glutathione S-transferase (25):
EL10Ac3g06689, EL10Ac3g06743, EL10Ac3g06744, EL10Ac4g08512, EL10Ac4g08519, EL10Ac4g08522, EL10Ac4g09030, EL10Ac4g09790, EL10Ac5g10993, EL10Ac5g10996, EL10Ac5g10999, EL10Ac5g11000, EL10Ac5g11001, EL10Ac5g11002, EL10Ac5g11003, EL10Ac5g11004, EL10Ac5g11005, EL10Ac5g11008, EL10Ac6g13124, EL10Ac6g13416, EL10Ac7g16090, EL10Ac7g17648, EL10Ac7g17746, EL10Ac7g17747, EL10Ac7g18101

Redox homeostasis > glutathione-based redox regulation > glutathione S-transferase activities > class phi glutathione S-transferase (8):
EL10Ac1g02059, EL10Ac3g07066, EL10As6g23643, EL10Ac7g17486, EL10Ac9g22655, EL10Ac3g07065, EL10Ac7g16600, EL10Ac8g19234

Redox homeostasis > glutathione-based redox regulation > glutathione S-transferase activities > class lambda glutathione S-transferase (3):
EL10Ac1g02176, EL10Ac2g03520, EL10Ac7g15881

Redox homeostasis > glutathione-based redox regulation > glutathione S-transferase activities > class TCHQD glutathione S-transferase (1):
EL10Ac1g01360
